RNA biosynthesis > transcriptional regulation > transcription factor (ULT)
Zoysia japonica ssp. nagirizaki, MapMan bin assignment (PLAZA 5.0)

Identifier: 15.5.42
Parent bin: RNA biosynthesis > transcriptional regulation

Genes assigned to this bin (2):
- Zjn_sc00040.1.g01740.1.am.mk
- Zjn_sc00009.1.g09960.1.sm.mkhc
